Protein glycosylation in Leptospira ognonensis

Class: Protein modification. Proteins placed by automatic annotation (unreviewed entries).

Other members. Genes: EHQ58_18120 (A0A4R9JWV9)
